# Selenocompound metabolism - Gambusia affinis (western mosquitofish)
KEGG pathway gaf00450
Organism: Gambusia affinis (western mosquitofish) (Eukaryotes > Animals > Fishes > other Teleostei)
The steps and any description are KEGG's general ones. This genome's genes are matched to them by orthology.
Class: Metabolism > Metabolism of other amino acids

[Reactions]
* L-Selenocysteine => L-Alanine + Hydrogen selenide. L-Selenocysteine + Reduced acceptor <=> Hydrogen selenide + L-Alanine + Acceptor (R03599, EC 4.4.1.16). Catalysed by selenocysteine lyase: scly (122838190).
* Hydrogen selenide => Selenophosphoric acid. ATP + Hydrogen selenide + H2O <=> AMP + Selenophosphoric acid + Orthophosphate (R03595, EC 2.7.9.3). Catalysed by selenide, water dikinase: sephs1 (122835458), sephs3 (122836723).
* O-Phosphoseryl-tRNA(Sec) + Selenophosphoric acid => L-Selenocysteinyl-tRNA(Sec). O-Phosphoseryl-tRNA(Sec) + Selenophosphoric acid + H2O <=> L-Selenocysteinyl-tRNA(Sec) + 2 Orthophosphate (R08224, EC 2.9.1.2). Catalysed by O-phospho-L-seryl-tRNASec:L-selenocysteinyl-tRNA synthase: sepsecs (122820347).
* Selenate => Adenylyl selenate. ATP + Selenate <=> Diphosphate + Adenylyl selenate (R04929, EC 2.7.7.4). Catalysed by 3'-phosphoadenosine 5'-phosphosulfate synthase: papss1 (122829085), 122842975.
* Se-Methyl-L-selenocysteine => Methaneselenol. Se-Methyl-L-selenocysteine + H2O <=> Pyruvate + Ammonia + Methaneselenol (R09366, EC 4.4.1.1, 4.4.1.13). Catalysed by kynurenine---oxoglutarate transaminase / cysteine-S-conjugate beta-lyase / glutamine---phenylpyruvate transaminase: 122838168, kyat1 (122846775); cystathionine gamma-lyase: cth (122838706).
* Se-Methyl-L-selenocysteine => Methylselenopyruvate. Se-Methyl-L-selenocysteine + 4-Methylthio-2-oxobutanoic acid <=> Methylselenopyruvate + L-Methionine (R09373, EC 2.6.1.-). Catalysed by kynurenine---oxoglutarate transaminase / cysteine-S-conjugate beta-lyase / glutamine---phenylpyruvate transaminase: 122838168, kyat1.
* L-Selenocystathionine => Selenohomocysteine. L-Selenocystathionine + H2O <=> Selenohomocysteine + Ammonia + Pyruvate (R04941, EC 4.4.1.13). Catalysed by kynurenine---oxoglutarate transaminase / cysteine-S-conjugate beta-lyase / glutamine---phenylpyruvate transaminase: 122838168, kyat1.
* Selenohomocysteine => L-Selenomethionine. Selenohomocysteine + 5-Methyltetrahydropteroyltri-L-glutamate <=> L-Selenomethionine + Tetrahydropteroyltri-L-glutamate (R09365, EC 2.1.1.13). Catalysed by 5-methyltetrahydrofolate--homocysteine methyltransferase: mtr (122823148).
* L-Selenomethionine => Methaneselenol. L-Selenomethionine + H2O <=> Methaneselenol + Ammonia + 2-Oxobutanoate (R04770, EC 4.4.1.1). Catalysed by cystathionine gamma-lyase: cth.
* L-Selenomethionine => Selenomethionyl-tRNA(Met). ATP + L-Selenomethionine + tRNA(Met) <=> AMP + Diphosphate + Selenomethionyl-tRNA(Met) (R04773, EC 6.1.1.10). Catalysed by methionyl-tRNA synthetase: mars1 (122833413), mars2 (122837084).
* Selenite => Hydrogen selenide. Hydrogen selenide + 3 NADP+ + 3 H2O <=> Selenite + 3 NADPH + 5 H+ (R03596, EC 1.8.1.9). Catalysed by thioredoxin reductase (NADPH): txnrd2.2 (122828349), txnrd3 (122834152).
* L-Seryl-tRNA(Sec) => O-Phosphoseryl-tRNA(Sec). L-Seryl-tRNA(Sec) + ATP <=> O-Phosphoseryl-tRNA(Sec) + ADP (R08223, EC 2.7.1.164). Catalysed by O-phosphoseryl-tRNA(Sec) kinase: 122823773.
* Methylselenic acid => Methaneselenol. 2 NADPH + 2 H+ + Methylselenic acid <=> 2 NADP+ + 2 H2O + Methaneselenol (R09372, EC 1.8.1.9). Catalysed by thioredoxin reductase (NADPH): txnrd2.2, txnrd3.

[Compounds on the reference map, across all species]
Protein; L-Alanine; Hydrogen selenide; Dimethyl selenide; Selenophosphoric acid; L-Selenomethionine; Selenomethionyl-tRNA(Met); Selenite; Adenylyl selenate; L-Selenocysteine; Se-Methyl-L-selenocysteine; Se-Methylselenomethionine; gamma-Glutamyl-Se-methylselenocysteine; Selenate; Selenohomocysteine; L-Selenocystathionine; Methaneselenol; L-Seryl-tRNA(Sec); L-Selenocysteinyl-tRNA(Sec); O-Phosphoseryl-tRNA(Sec); Selenodiglutathione; Glutathioselenol; Trimethylselenonium; 1-Methylseleno-N-acetyl-D-galactosamine; Methylselenic acid; Methylselenopyruvate; Methylselenocysteine Se-oxide
